EIF5A hypusination in Aspergillus tamarii

Class: Protein modification. Proteins placed by automatic annotation (unreviewed entries).

Member: deoxyhypusine monooxygenase (EC 1.14.99.29). Genes: LIA1 (BDV40DRAFT_255440, A0A5N6V6V5)
  [eIF5A protein]-deoxyhypusine + AH2 + O2 = [eIF5A protein]-hypusine + A + H2O [RHEA:14101]
